AGORA2 Campylobacter upsaliensis RM3195, a genome-scale metabolic model of Campylobacter upsaliensis RM3195: subsystems with one or two reactions

Benzoate degradation
- 2-Hydroxymuconate <-> 4-Oxalocrotonate in the cytosol. 4-oxalocrotonate tautomerase (EC 5.3.2.6), encoded by CUP_RS05940.
- 2-Carboxy-2,5-dihydro-5-oxofuran-2-acetate + H+ -> 5-Oxo-4,5-dihydrofuran-2-acetate + CO2 in the cytosol. 4-carboxymuconolactone decarboxylase (EC 4.1.1.44), encoded by WP_004275736.1.

Butanoate metabolism
- 2-Oxoglutarate + H+ + NADH <-> 2-hydroxyglutarate + NAD+ in the cytosol. 2-hydroxyglutarate dehydrogenase (EC 1.1.99.2), encoded by WP_004275020.1.

Aminobenzoate degradation
- 4-hydroxybenzoate + H+ <-> CO2 + Phenol in the cytosol. 4 hydroxybenzoate carboxy lyase phenol forming, encoded by CUP_RS03790 or WP_004275442.1.
- Benzamide + H2O -> benzoate + Ammonium in the cytosol. Acylamide aminohydrolase (EC 3.5.1.4), encoded by CUP_RS02220.

Plant polysaccharide degradation
- Apigenin 7-O-beta-D-glucoside + UDP-apiose <-> Apigenin 7-O-[beta-D-apiosyl-(1->2)-beta-D-glucoside] + H+ + UDP in the cytosol. UDP-apiose:apigenin 7-O-beta-D-glucoside 2-O-beta-D-apiofuranosyltransferase, encoded by CUP_RS00085.

Fatty acid oxidation
- acyl carrier protein + Acetyl-CoA <-> Acetyl-ACP + CoA in the cytosol. Acetyl Coenzyme A Acp Transacylase (EC 2.3.1.38), encoded by CUP_RS08435 and CUP_RS03860.
- O2 + Palmitoyl-CoA (n-C16:0CoA) + All-trans-Retinol -> Retinyl Palmitate + CoA + H2O in the cytosol. Palmitoyl-CoA:retinol O-acyltransferase, encoded by CUP_RS03485 or WP_004275376.1.

Nucleotide salvage pathway
- Adenine + 5-Phospho-alpha-D-ribose 1-diphosphate -> AMP + Diphosphate in the cytosol. Adenine Phosphoribosyltransferase (EC 2.4.2.7, 2.4.2.8), encoded by CUP_RS00300 or WP_004274732.1.

Atrazine degradation
- Biuret + H2O <-> Allophanate + Ammonium in the cytosol. biuret amidohydrolase, encoded by WP_004275282.1 or CUP_RS03035.
- Biuret + H2O + H+ <-> CO2 + Ammonium + Urea in the cytosol. Biuret amidohydrolase, encoded by WP_004275282.1 or CUP_RS03035.

Transport, extracellular
- Benzamide [extracellular space] <-> Benzamide [periplasm]. Benzamide diffusion extracellular to periplasm, no gene assigned.

C5-branched dibasic acid metabolism
- (3S)-Citryl-CoA <-> Acetyl-CoA + H+ + Oxaloacetate in the cytosol. (3S)-citryl-CoA oxaloacetate-lyase (acetyl-CoA-forming), encoded by WP_039882717.1.

Toluene degradation
- 4-Methylmuconolactone <-> 3-Methylmuconolactone in the cytosol. 4-Carboxymethyl-4-methylbut-2-en-1,4-olide methylmutase, encoded by WP_004275486.1.

Squalene and cholesterol synthesis
- (R)-5-Diphosphomevalonate + ATP -> ADP + CO2 + Isopentenyl diphosphate + phosphate in the cytosol. Diphosphomevalonate Decarboxylase, Cytosol, encoded by WP_004274828.1.
- Farnesyl diphosphate <-> alpha-Farnesene + Diphosphate in the cytosol. (2E,6E)-farnesyl-diphosphate diphosphate-lyase(alpha-farnesene-forming), encoded by WP_004276441.1 or CUP_RS08740.

tRNA Charging
- L-Glutamyl-tRNA(Glu) + H+ + NADPH -> L-Glutamate 1-semialdehyde + NADP+ + tRNA (Glu) in the cytosol. glutamyl-tRNA reductase (EC 1.2.1.70), encoded by WP_004274926.1 or CUP_RS01245.
- ATP + L-glutamate + tRNA (Glu) -> AMP + L-Glutamyl-tRNA(Glu) + Diphosphate in the cytosol. Glutamyl-tRNA synthetase (EC 6.1.1.17), encoded by CUP_RS07175.

Geraniol degradation
- ATP + cis-Geranyl-CoA + Bicarbonate <-> ADP + H+ + Isohexenyl-glutaconyl-CoA + phosphate in the cytosol. geranoyl-CoA:carbon-dioxide ligase (ADP-forming), encoded by CUP_RS04740.
- H2O + NAD+ + trans-Citral <-> Geranic acid + 2 H+ + NADH in the cytosol. geranial:NAD+ oxidoreductase, encoded by CUP_RS01180 or WP_004274913.1.

Taurine and hypotaurine metabolism
- L-cysteate(1-) + H+ -> CO2 + Taurine in the cytosol. 3-Sulfoalanine Carboxy-Lyase (EC 4.1.1.15, 4.1.1.29), encoded by WP_004276426.1 or CUP_RS08675.
- L-arginine + Taurine <-> Ornithine + Taurocyamine in the cytosol. L-arginine:taurine amidinotransferase, encoded by CUP_RS00880 or WP_004274850.1.

Ascorbate and aldarate metabolism
- L-gulono-1,4-lactone + H2O <-> L-gulonate + H+ in the cytosol. L-Gulono-1,4-lactone lactonohydrolase, encoded by WP_004274848.1.

Histone phosphorylation
- Protein serine <-> [Protein]-D-serine in the cytosol. [Protein]-L-serine epimerase, encoded by WP_004274759.1 or CUP_RS00445.
- ATP + Protein histidine -> ADP + H+ + Protein N-pros-phosphohistidine in the cytosol. ATP:protein-L-histidine N(pi)-phosphotransferase, encoded by WP_004275374.1 or CUP_RS03480.

Limonene and pinene degradation
- cis-2-Methyl-5-isopropylhexa-2,5-dienal + H2O + NAD+ <-> cis-2-Methyl-5-isopropylhexa-2,5-dienoic acid + 2 H+ + NADH in the cytosol. cis-2-Methyl-5-isopropylhexa-2,5-dienal dehydrogenase, encoded by WP_004274913.1 or CUP_RS01180.
- H2O + NAD+ + trans-2-Methyl-5-isopropylhexa-2,5-dienal <-> 2 H+ + NADH + trans-2-Methyl-5-isopropylhexa-2,5-dienoic acid in the cytosol. trans-2-Methyl-5-isopropylhexa-2,5-dienal dehydrogenase, encoded by CUP_RS01180 or WP_004274913.1.

Naphthalene degradation
- 2-Methylnaphthalene + Fumarate -> Naphthyl-2-methyl-succinic acid in the cytosol. Spore photoproduct lyase (EC 4.1.99.-), encoded by WP_004274973.1.

Cyanoamino acid metabolism
- (Z)-Phenylacetaldehyde oxime <-> Benzyl cyanide + H2O in the cytosol. (Z)-phenylacetaldehyde-oxime hydro-lyase, encoded by CUP_RS01715 or WP_004275016.1.

Oxidative phosphorylation
- H2O + Diphosphate -> H+ + 2 phosphate in the cytosol. Inorganic Diphosphatase (EC 3.6.1.1), encoded by CUP_RS02080 or WP_004275095.1.

Others
- NADP+ + Protein dithiol <-> H+ + NADPH + Protein disulfide in the cytosol. NADPH protein-disulfide oxidoreductase, encoded by CUP_RS07195.
- H2O + Peptide-L-methionine + Oxidized thioredoxin <-> Peptide-L-methionine (R)-S-oxide + Reduced thioredoxin in the cytosol. Peptide-methionine thioredoxin-disulfide S-oxidoreductase, encoded by CUP_RS08510.

Carbon fixation in photosynthetic organisms
- H2O + Sedoheptulose 1,7-bisphosphate -> phosphate + Sedoheptulose 7-phosphate in the cytosol. Sedoheptulose 1,7-bisphosphate 1-phosphohydrolase, encoded by CUP_RS03105.

Starch and sucrose metabolism
- 2 Sucrose <-> 1F-beta-D-Fructosylsucrose + D-glucose in the cytosol. Sucrose:sucrose 1F-beta-D-fructosyltransferase, encoded by WP_039882710.1 or WP_004276074.1 or CUP_RS06955.

Isoquinoline alkaloid biosynthesis
- S-Adenosyl-L-methionine + Phospholipid olefinic fatty acid <-> S-Adenosyl-L-homocysteine + H+ + Phospholipid methylene fatty acid in the cytosol. S-Adenosyl-L-methionine:unsaturated-phospholipid methyltransferase, encoded by CUP_RS08450.

Selenoamino acid metabolism
- ATP + H2O + Selenide -> AMP + phosphate + Selenophosphate in the cytosol. Selenophosphate Synthase (EC 2.7.9.3), encoded by CUP_RS04690.

ROS detoxification
- 2 H+ + 2 superoxide -> Hydrogen peroxide + O2 in the cytosol. Superoxide Dismutase (EC 1.15.1.1), encoded by CUP_RS03060.
- Hydrogen peroxide + Reduced thioredoxin -> 2 H2O + Oxidized thioredoxin in the cytosol. hydrogen peroxide reductase (thioredoxin) (EC 1.11.1.7), encoded by CUP_RS08795 or WP_039883067.1 or WP_004275312.1 or WP_004275063.1.

Bile acid synthesis
- NAD+ + 5beta-cholestane-3alpha,7alpha,26-triol <-> H+ + NADH + 3alpha,7alpha-dihydroxy-5beta-cholestan-26-al in the cytosol. Alcohol Dehydrogenase Bile Acid Biosynthesis, encoded by WP_004275900.1 or CUP_RS03365.